DUMP biosynthesis in Ramlibacter pinisoli

Class: Pyrimidine metabolism. Proteins placed by automatic annotation (unreviewed entries).

Sub-pathway: dUMP from dCTP (dUTP route)
Step 1 of 2: dCTP deaminase (EC 3.5.4.13). Genes: dcd (GON04_23600, A0A6N8IZJ7)
  dCTP + H2O + H(+) = dUTP + NH4(+) [RHEA:22680]
Step 2 of 2: dUTP diphosphatase (EC 3.6.1.23). Genes: dut (GON04_04615, A0A6N8IPI0)
  dUTP + H2O = dUMP + diphosphate + H(+) [RHEA:10248]
